Organism: Ovis aries

Receptors in cell-cell communication lists:
TSHR (Thyrotropin receptor): listed by ConnectomeDB2025; inferred from the human pair; PMID 15571461, 2558651

Ligand: TSHB